Urea degradation in Fistulifera solaris

Class: Nitrogen metabolism. Proteins placed by automatic annotation (unreviewed entries).

Sub-pathway: CO(2) and NH(3) from urea (urease route)
Step 1 of 1: urease (EC 3.5.1.5). Genes: FisN_16Lh252 (A0A1Z5J6J9), FisN_16Hh252 (A0A1Z5KSL7)
  urea + 2 H2O + H(+) = hydrogencarbonate + 2 NH4(+) [RHEA:20557]
